DTDP-L-rhamnose biosynthesis in Marininema mesophilum

Class: Carbohydrate biosynthesis. Proteins placed by automatic annotation (unreviewed entries).

Other members. Genes: SAMN05444487_105158 (A0A1H2VN58), SAMN05444487_11172 (A0A1H2ZJG3)
